Fatty acid oxidation in Bacteroides graminisolvens DSM 19988
Subsystem of AGORA2 Bacteroides graminisolvens DSM 19988, a genome-scale metabolic model of Bacteroides graminisolvens DSM 19988, version 2.01. It holds 6 reactions and 9 genes.

1. Acetyl Coenzyme A Carboxylase (ACCOAC), EC 6.4.1.2
   Acetyl-CoA + ATP + Bicarbonate => ADP + H+ + Malonyl-CoA + phosphate  (cytosol)
   Genes: g.207058.CDS.1645 or g.207058.CDS.1496

2. Malonyl Coenzyme A-Acp Transacylase (MCOATA), EC 2.3.1.85
   acyl carrier protein + Malonyl-CoA <=> CoA + Malonyl-[acyl-carrier protein]  (cytosol)
   Genes: g.207058.CDS.1745

3. Acetyl Coenzyme A Acp Transacylase (ACOATA), EC 2.3.1.38
   acyl carrier protein + Acetyl-CoA <=> Acetyl-ACP + CoA  (cytosol)
   Genes: (g.207058.CDS.2120 or g.207058.CDS.210 or g.207058.CDS.2763) and (g.207058.CDS.1102 or g.207058.CDS.2951)

4. fatty-acid-CoA thioesterase (hexadecanoate) (FACOAE160), EC 3.1.2.2, 3.1.2.22
   H2O + Palmitoyl-CoA (n-C16:0CoA) => CoA + H+ + Hexadecanoate (n-C16:0)  (cytosol)
   Genes: g.207058.CDS.1880

5. fatty-acid-CoA thioesterase (octadecanoate) (FACOAE180), EC 3.1.2.2
   H2O + Stearoyl-CoA (n-C18:0CoA) => CoA + H+ + octadecanoate (n-C18:0)  (cytosol)
   Genes: g.207058.CDS.1880

6. fatty-acid-CoA thioesterase (octadecenoate) (FACOAE181)
   H2O + Octadecenoyl-CoA (n-C18:1CoA) => CoA + H+ + octadecenoate (n-C18:1)  (cytosol)
   Genes: g.207058.CDS.1880

Genes: g.207058.CDS.1645, g.207058.CDS.1496, g.207058.CDS.2120, g.207058.CDS.210, g.207058.CDS.2763, g.207058.CDS.1102, g.207058.CDS.2951, g.207058.CDS.1880, g.207058.CDS.1745